Gout or Kelley-Seegmiller Syndrome (SMP0120709, PW121968)

Organism: Rattus norvegicus
Category: Metabolite Pathway / Disease
Propagated by homology from SMP0000365

Summary:
Gout, also called Kelley-Seegmiller syndrome, is a condition that is hereditary and causes an excess in the production of uric acid in the body. It is caused by a deficiency of the enzyme hypoxanthine-guanine phosphoribosyltransferase. When working properly, this enzyme works to restore purines. These purines are salvaged from degraded DNA and are used towards purine synthesis. When uric acid builds up as it is being overproduced, needle-like crystals are formed and can provoke sudden attacks of pain in the joints, the big toe and in other places around the body. Unlike Lesch-Nyhan syndrome, this condition does not present neurological conditions and can be treated with medication.

Proteins:
Ectonucleoside triphosphate diphosphohydrolase 8 (Entpd8, Q5DRK1); Guanylate kinase 1, isoform CRA_b (Guk1, Q71RR7); 5'-nucleotidase domain-containing protein 2 (Nt5dc2, Q5M7U9); Deoxycytidine kinase (Dck, P48769); Adenine phosphoribosyltransferase (Aprt, P36972); Purine nucleoside phosphorylase (Pnp, A6KEC5); Hypoxanthine-guanine phosphoribosyltransferase (Hprt1, Q62926); Guanine deaminase (Gda, Q9WTT6); ADP-sugar pyrophosphatase (Nudt5, Q6AY63); Bis(5'-nucleosyl)-tetraphosphatase [asymmetrical] (Nudt2, Q6PEC0); Ectonucleoside triphosphate diphosphohydrolase 5 (Entpd5, Q6P6S9); Nucleoside diphosphate kinase 6 (Nme6, O88426); GMP synthase [glutamine-hydrolyzing] (Gmps, Q4V7C6); Amidophosphoribosyltransferase (Ppat, P35433); Thioredoxin (Txn1, P11232); Ribonucleoside-diphosphate reductase (Rrm1, Q5U2Q5); Ribonucleoside-diphosphate reductase subunit M2 (Rrm2, Q4KLN6); Adenylosuccinate synthetase isozyme 2 (Adss2, D4AEP0); AMP deaminase 1 (Ampd1, Q6LDJ4); ATPase family AAA domain-containing protein 1 (Atad1, B3STU2); Adenosine deaminase (Ada, Q920P6); Adenylate kinase isoenzyme 1 (Ak1, Q9JJN3); cAMP-specific 3',5'-cyclic phosphodiesterase 4D (Pde4d, Q8CG06); Xanthine dehydrogenase/oxidase (Xdh, Q63157); Guanylate cyclase soluble subunit alpha-2 (Gucy1a2, Q54A43); Guanylate cyclase soluble subunit beta-1 (Gucy1b1, Q8CH88); cAMP and cAMP-inhibited cGMP 3',5'-cyclic phosphodiesterase 10A (Pde10a, Q9QYJ5); Ribose-phosphate pyrophosphokinase 1 (Prps1, Q5M8A4); Phosphoribosylformylglycinamidine synthase; Multifunctional protein ADE2 (Paics, P51583); Trifunctional purine biosynthetic protein adenosine-3 (Gart, G3V918); Inosine triphosphate pyrophosphatase (Itpa, D3ZW55); Bifunctional purine biosynthesis protein PURH (Atic, Q6IN16); GMP reductase 1 (Gmpr, Q9Z244); Inosine-5'-monophosphate dehydrogenase 1 (Impdh1, D3ZLZ7); Adenylosuccinate lyase (Adsl, D3ZW08)

Metabolites:
10-Formyltetrahydrofolate; 2'-Deoxyguanosine 5'-monophosphate; 5'-Phosphoribosyl-N-formylglycinamide; 5-Aminoimidazole ribonucleotide; 5-Aminoimidazole-4-carboxamide; 5-Phosphoribosylamine; 5-amino-1-(5-phospho-D-ribosyl)imidazole-4-carboxylate; AICAR; Adenine; Adenosine; Adenosine diphosphate; Adenosine diphosphate ribose; Adenosine monophosphate; Adenosine triphosphate; Adenylsuccinic acid; Ammonia; Carbon dioxide; D-Ribose 5-phosphate; Deoxyadenosine; Deoxyadenosine monophosphate; Deoxyadenosine triphosphate; Deoxyguanosine; Deoxyinosine; Deoxyribose 1-phosphate; Diguanosine tetraphosphate; Fumaric acid; Glycine; Glycineamideribotide; Guanine; Guanosine; Guanosine 2',3'-cyclic phosphate; Guanosine diphosphate; Guanosine monophosphate; Guanosine triphosphate; Hydrogen peroxide; Hypoxanthine; IDP; Inosine; Inosine triphosphate; Inosinic acid; L-Aspartic acid; L-Glutamic acid; L-Glutamine; NAD; NADH; NADP; NADPH; Oxygen; Phosphate; Phosphoribosyl formamidocarboxamide; Phosphoribosyl pyrophosphate; Phosphoribosylformylglycineamidine; Phosphoric acid; Pyrophosphate; Ribose 1-phosphate; SAICAR; Tetrahydrofolic acid; Uric acid; Water; Xanthine; Xanthosine; Xanthylic acid; cAMP; dADP; dGDP; dGTP

Steps:
1. Adenosine triphosphate + Guanosine diphosphate <=> Adenosine diphosphate + Guanosine triphosphate; catalyst: Nucleoside diphosphate kinase 6 (Nme6); EC 2.7.4.6; in Cytoplasm
2. Guanosine triphosphate + Water => Guanosine diphosphate + Phosphate; catalyst: Ectonucleoside triphosphate diphosphohydrolase 8 (Entpd8); EC 3.6.1.5; in Cell Membrane
3. Adenosine monophosphate + Adenosine triphosphate => 2 Adenosine diphosphate; catalyst: Adenylate kinase isoenzyme 1 (Ak1); in Cytoplasm
4. Water + Diguanosine tetraphosphate => Guanosine monophosphate + Guanosine triphosphate; catalyst: Bis(5'-nucleosyl)-tetraphosphatase [asymmetrical] (Nudt2); EC 3.6.1.17; in Cytoplasm
5. Guanosine monophosphate + Adenosine triphosphate <=> Adenosine diphosphate + Guanosine diphosphate; catalyst: Guanylate kinase 1, isoform CRA_b (Guk1); EC 2.7.4.8; in Cytoplasm
6. Guanosine monophosphate + Pyrophosphate <=> Phosphoribosyl pyrophosphate + Guanine; catalyst: Adenine phosphoribosyltransferase (Aprt), Hypoxanthine-guanine phosphoribosyltransferase (Hprt1); EC 2.4.2.7; in Cytoplasm
7. Water + Guanine => Ammonia + Xanthine; catalyst: Guanine deaminase (Gda); EC 3.5.4.3; in Cytoplasm
8. Xanthine + Water + NAD => NADH + Uric acid; catalyst: Xanthine dehydrogenase/oxidase (Xdh); in Peroxisome
9. Guanosine monophosphate + Water => Guanosine + Phosphoric acid; catalyst: Cytosolic purine 5'-nucleotidase (Nt5dc2); EC 3.1.3.5; in Cytoplasm
10. Guanosine + Phosphate <=> Ribose 1-phosphate + Guanine; catalyst: Purine nucleoside phosphorylase (Pnp); EC 2.4.2.1; in Cytoplasm
11. Water + Guanosine diphosphate => Phosphate + Guanosine monophosphate; catalyst: Ectonucleoside triphosphate diphosphohydrolase 5 (Entpd5); in Endoplasmic Reticulum Membrane
12. Adenosine diphosphate ribose + Water => Adenosine monophosphate + D-Ribose 5-phosphate; catalyst: ADP-sugar pyrophosphatase (Nudt5); in Cytoplasm
13. Adenosine triphosphate + D-Ribose 5-phosphate <=> Adenosine monophosphate + Phosphoribosyl pyrophosphate; catalyst: Ribose-phosphate pyrophosphokinase 3 (Prps1); EC 2.7.6.1; in Cytoplasm
14. Glycine + 5-Phosphoribosylamine + Adenosine triphosphate => Adenosine diphosphate + Phosphate + Glycineamideribotide; catalyst: Trifunctional purine biosynthetic protein adenosine-3 (Gart); in Cytoplasm
15. 10-Formyltetrahydrofolate + Glycineamideribotide => 5'-Phosphoribosyl-N-formylglycinamide + Tetrahydrofolic acid; catalyst: Trifunctional purine biosynthetic protein adenosine-3 (Gart); in Cytoplasm
16. 5-amino-1-(5-phospho-D-ribosyl)imidazole-4-carboxylate <=> 5-Aminoimidazole ribonucleotide + Carbon dioxide; catalyst: Multifunctional protein ADE2 (Paics); in Cytoplasm
17. L-Aspartic acid + 5-amino-1-(5-phospho-D-ribosyl)imidazole-4-carboxylate + Adenosine triphosphate <=> SAICAR + Adenosine diphosphate + Phosphoric acid; catalyst: Multifunctional protein ADE2 (Paics); in Cytoplasm
18. SAICAR <=> Fumaric acid + AICAR; catalyst: Adenylosuccinate lyase (Adsl); EC 4.3.2.2; in Cytoplasm
19. AICAR + 10-Formyltetrahydrofolate <=> Tetrahydrofolic acid + Phosphoribosyl formamidocarboxamide; catalyst: Bifunctional purine biosynthesis protein PURH (Atic); in Cytoplasm
20. AICAR + Pyrophosphate <=> 5-Aminoimidazole-4-carboxamide + Phosphoribosyl pyrophosphate; catalyst: Adenine phosphoribosyltransferase (Aprt); EC 2.4.2.7; in Cytoplasm
21. Water + Guanosine triphosphate => Guanosine monophosphate + Pyrophosphate; catalyst: Inosine triphosphate pyrophosphatase (Itpa); EC 3.6.1.19; in Cytoplasm
22. Adenosine monophosphate + Water <=> Inosinic acid + Ammonia; catalyst: AMP deaminase 1 (Ampd1); EC 3.5.4.6; in Cytoplasm
23. Inosinic acid + Water <=> Phosphoribosyl formamidocarboxamide; catalyst: Bifunctional purine biosynthesis protein PURH (Atic); in Cytoplasm
24. Inosinic acid + Water + NAD => NADH + Xanthylic acid; catalyst: Inosine-5'-monophosphate dehydrogenase 1 (Impdh1); EC 1.1.1.205; in Cytoplasm
25. Adenosine triphosphate + Ammonia + Xanthylic acid => Adenosine monophosphate + Guanosine monophosphate + Pyrophosphate; catalyst: GMP synthase [glutamine-hydrolyzing] (Gmps); EC 6.3.5.2; in Cytoplasm
26. Water + Xanthylic acid => Xanthosine + Phosphate; catalyst: Cytosolic purine 5'-nucleotidase (Nt5dc2); EC 3.1.3.5; in Cytoplasm
27. Xanthosine + Phosphate <=> Ribose 1-phosphate + Xanthine; catalyst: Purine nucleoside phosphorylase (Pnp); EC 2.4.2.1; in Cytoplasm
28. Xanthylic acid + Pyrophosphate <=> Phosphoribosyl pyrophosphate + Xanthine; catalyst: Hypoxanthine-guanine phosphoribosyltransferase (Hprt1); EC 2.4.2.8; in Cytoplasm
29. Inosinic acid + Ammonia + NADP <=> Guanosine monophosphate + NADPH; catalyst: GMP reductase 1 (Gmpr); EC 1.7.1.7; in Cytoplasm
30. Inosinic acid + Water => Inosine + Phosphate; catalyst: Cytosolic purine 5'-nucleotidase (Nt5dc2); EC 3.1.3.5; in Cytoplasm
31. Inosine + Phosphate <=> Ribose 1-phosphate + Hypoxanthine; catalyst: Purine nucleoside phosphorylase (Pnp); EC 2.4.2.1; in Cytoplasm
32. Hypoxanthine + Oxygen + Water => Xanthine + Hydrogen peroxide; catalyst: Xanthine dehydrogenase/oxidase (Xdh); in Peroxisome
33. Inosinic acid + Pyrophosphate <=> Hypoxanthine + Phosphoribosyl pyrophosphate; catalyst: Hypoxanthine-guanine phosphoribosyltransferase (Hprt1); EC 2.4.2.8; in Cytoplasm
34. L-Aspartic acid + Inosinic acid + Guanosine triphosphate <=> Adenylsuccinic acid + Phosphate + Guanosine diphosphate; catalyst: Adenylosuccinate synthetase isozyme 2 (Adss2); EC 6.3.4.4; in Cytoplasm
35. Adenylsuccinic acid <=> Fumaric acid + Adenosine monophosphate; catalyst: Adenylosuccinate lyase (Adsl); EC 4.3.2.2; in Cytoplasm
36. Water + Adenosine => Inosine + Ammonia; catalyst: Adenosine deaminase (Ada); EC 3.5.4.4; in Cytoplasm
37. Adenosine + Phosphate <=> Ribose 1-phosphate + Adenine; catalyst: Purine nucleoside phosphorylase (Pnp); EC 2.4.2.1; in Cytoplasm
38. Adenosine monophosphate + Pyrophosphate <=> Phosphoribosyl pyrophosphate + Adenine; catalyst: Adenine phosphoribosyltransferase (Aprt); EC 2.4.2.7; in Cytoplasm
39. Water + Adenosine diphosphate <=> Adenosine monophosphate + Phosphoric acid; catalyst: Ectonucleoside triphosphate diphosphohydrolase 5 (Entpd5); in Endoplasmic Reticulum Membrane
40. Adenosine triphosphate + Water => Adenosine diphosphate + Phosphoric acid; catalyst: ATPase family AAA domain-containing protein 1 (Atad1); EC 3.6.1.3; in Peroxisome
41. Adenosine triphosphate => cAMP + Pyrophosphate; in Cytoplasm
42. Water + cAMP => Adenosine monophosphate; catalyst: cAMP-specific 3',5'-cyclic phosphodiesterase 4D (Pde4d); EC 3.1.4.53; in Cytoplasm
43. Deoxyadenosine monophosphate + Adenosine triphosphate <=> Adenosine diphosphate + dADP; catalyst: Adenylate kinase isoenzyme 1 (Ak1); in Cytoplasm
44. Adenosine triphosphate + dADP <=> Deoxyadenosine triphosphate + Adenosine diphosphate; catalyst: Nucleoside diphosphate kinase 6 (Nme6); EC 2.7.4.6; in Cytoplasm
45. dADP + Thioredoxin (Txn1) + Water <=> Adenosine diphosphate + Thioredoxin (Txn1); catalyst: Ribonucleoside-diphosphate reductase 1 (Rrm1, Rrm2); EC 1.17.4.1; in Cytosol
46. dADP + Phosphate => Deoxyadenosine triphosphate + Water; catalyst: Ectonucleoside triphosphate diphosphohydrolase 5 (Entpd5); in Endoplasmic Reticulum
47. Deoxyadenosine monophosphate + Water <=> Deoxyadenosine + Phosphoric acid; catalyst: Cytosolic purine 5'-nucleotidase (Nt5dc2); EC 3.1.3.5; in Cytoplasm
48. Deoxyadenosine + Phosphate <=> Deoxyribose 1-phosphate + Adenine; catalyst: Purine nucleoside phosphorylase (Pnp); EC 2.4.2.1; in Cytoplasm
49. Deoxyadenosine + Water <=> Deoxyinosine + Ammonia; catalyst: Adenosine deaminase (Ada); EC 3.5.4.4; in Cytoplasm
50. Deoxyinosine + Phosphate <=> Deoxyribose 1-phosphate + Hypoxanthine; catalyst: Purine nucleoside phosphorylase (Pnp); EC 2.4.2.1; in Cytoplasm
51. Guanosine triphosphate => Guanosine 2',3'-cyclic phosphate + Pyrophosphate; catalyst: Guanylate cyclase (Gucy1b1, Gucy1a2); EC 4.6.1.2; in Cytoplasm
52. Water + Guanosine 2',3'-cyclic phosphate => Guanosine monophosphate; catalyst: cAMP and cAMP-inhibited cGMP 3',5'-cyclic phosphodiesterase 10A (Pde10a); in Cytoplasm
53. dGDP + Thioredoxin (Txn1) + Water <=> Guanosine diphosphate + Thioredoxin (Txn1); catalyst: Ribonucleoside-diphosphate reductase 1 (Rrm1, Rrm2); EC 1.17.4.1; in Cytosol
54. Water + Adenosine triphosphate + 5'-Phosphoribosyl-N-formylglycinamide + L-Glutamine => L-Glutamic acid + Adenosine diphosphate + Phosphoric acid + Phosphoribosylformylglycineamidine; catalyst: Phosphoribosylformylglycinamidine synthase; EC 6.3.5.3; in Cytoplasm
55. 5-Phosphoribosylamine + L-Glutamic acid + Pyrophosphate <=> Water + Phosphoribosyl pyrophosphate + L-Glutamine; catalyst: Amidophosphoribosyltransferase (Ppat); EC 2.4.2.14; in Cytoplasm
56. Adenosine triphosphate + Phosphoribosylformylglycineamidine => Phosphate + Adenosine diphosphate + 5-Aminoimidazole ribonucleotide; catalyst: Trifunctional purine biosynthetic protein adenosine-3 (Gart); in Cytosol
57. Adenosine triphosphate + dGDP => dGTP + Adenosine diphosphate; catalyst: Nucleoside diphosphate kinase 6 (Nme6); EC 2.7.4.6; in Cytoplasm
58. 2'-Deoxyguanosine 5'-monophosphate + Adenosine triphosphate <=> Adenosine diphosphate + dGDP; catalyst: Guanylate kinase 1, isoform CRA_b (Guk1); EC 2.7.4.8; in Cytoplasm
59. 2'-Deoxyguanosine 5'-monophosphate + Water <=> Deoxyguanosine + Phosphate; catalyst: Cytosolic purine 5'-nucleotidase (Nt5dc2); EC 3.1.3.5; in Cytoplasm
60. Adenosine triphosphate + Deoxyguanosine <=> Adenosine diphosphate + 2'-Deoxyguanosine 5'-monophosphate; catalyst: Deoxyguanosine kinase (Dck); EC 2.7.1.113; in Mitochondrion
61. Deoxyguanosine + Phosphate <=> Deoxyribose 1-phosphate + Guanine; catalyst: Purine nucleoside phosphorylase (Pnp); EC 2.4.2.1; in Cytoplasm
62. IDP + Water => Inosinic acid + Phosphate; catalyst: Ectonucleoside triphosphate diphosphohydrolase 8 (Entpd8); EC 3.6.1.5; in Cytoplasm
63. Water + Inosine triphosphate => Inosinic acid + Pyrophosphate; catalyst: Inosine triphosphate pyrophosphatase (Itpa); EC 3.6.1.19; in Cytoplasm
64. IDP + Adenosine triphosphate <=> Inosine triphosphate + Adenosine diphosphate; catalyst: Nucleoside diphosphate kinase 6 (Nme6); EC 2.7.4.6; in Cytoplasm
65. Water + Inosine triphosphate => IDP + Phosphate; catalyst: Ectonucleoside triphosphate diphosphohydrolase 8 (Entpd8); EC 3.6.1.5; in Cytoplasm

Linked pathways:
Pentose Phosphate Pathway (SMP0000031) via Phosphoribosyl pyrophosphate

References:
PMID 9651092, PMID 15489334, PMID 10453732, PMID 17095758, PMID 15632090, PMID 15326124, PMID 7821805, PMID 22673903, PMID 8112572, PMID 19343716, PMID 1783384, PMID 1781355, PMID 1373820, PMID 2822704, PMID 2555779, PMID 2154494